L-histidine biosynthesis in Pseudomonas lini

Class: Amino-acid biosynthesis. Proteins placed by automatic annotation (unreviewed entries).

Sub-pathway: L-histidine from 5-phospho-alpha-D-ribose 1-diphosphate
Step 1 of 9: ATP phosphoribosyltransferase (EC 2.4.2.17). Genes: hisG (BK663_07550, A0A0J6GZ83)
  1-(5-phospho-beta-D-ribosyl)-ATP + diphosphate = 5-phospho-alpha-D-ribose 1-diphosphate + ATP [RHEA:18473]
Step 2 of 9: phosphoribosyl-ATP diphosphatase (EC 3.6.1.31). Genes: hisE (SAMN04490191_0624, A0A0J6HCX6)
  1-(5-phospho-beta-D-ribosyl)-ATP + H2O = 1-(5-phospho-beta-D-ribosyl)-5'-AMP + diphosphate + H(+) [RHEA:22828]
Step 3 of 9: phosphoribosyl-AMP cyclohydrolase (EC 3.5.4.19); phosphoribosyl-ATP diphosphatase (EC 3.6.1.31). Genes: hisI (SAMN04490191_0623, A0A0J6H3F6)
  1-(5-phospho-beta-D-ribosyl)-5'-AMP + H2O = 1-(5-phospho-beta-D-ribosyl)-5-[(5-phospho-beta-D-ribosylamino)methylideneamino]imidazole-4-carboxamide [RHEA:20049]
  1-(5-phospho-beta-D-ribosyl)-ATP + H2O = 1-(5-phospho-beta-D-ribosyl)-5'-AMP + diphosphate + H(+) [RHEA:22828]
Step 4 of 9: 1-(5-phosphoribosyl)-5-[(5-phosphoribosylamino)methylideneamino]imidazole-4-carboxamide isomerase (EC 5.3.1.16). Genes: hisA (SAMN04490191_0679, A0A0J6HAM1)
  1-(5-phospho-beta-D-ribosyl)-5-[(5-phospho-beta-D-ribosylamino)methylideneamino]imidazole-4-carboxamide = 5-[(5-phospho-1-deoxy-D-ribulos-1-ylimino)methylamino]-1-(5-phospho-beta-D-ribosyl)imidazole-4-carboxamide [RHEA:15469]
Step 5 of 9: imidazole glycerol-phosphate synthase (EC 4.3.2.10). Genes: hisF (BK663_19285, A0A0J6HAW1)
  5-[(5-phospho-1-deoxy-D-ribulos-1-ylimino)methylamino]-1-(5-phospho-beta-D-ribosyl)imidazole-4-carboxamide + L-glutamine = D-erythro-1-(imidazol-4-yl)glycerol 3-phosphate + 5-amino-1-(5-phospho-beta-D-ribosyl)imidazole-4-carboxamide + L-glutamate + H(+) [RHEA:24793]
Step 5 of 9: imidazole glycerol-phosphate synthase (EC 4.3.2.10); glutaminase (EC 3.5.1.2). Genes: hisH (SAMN04490191_0681, A0A0J6H397)
  5-[(5-phospho-1-deoxy-D-ribulos-1-ylimino)methylamino]-1-(5-phospho-beta-D-ribosyl)imidazole-4-carboxamide + L-glutamine = D-erythro-1-(imidazol-4-yl)glycerol 3-phosphate + 5-amino-1-(5-phospho-beta-D-ribosyl)imidazole-4-carboxamide + L-glutamate + H(+) [RHEA:24793]
  L-glutamine + H2O = L-glutamate + NH4(+) [RHEA:15889]
Step 6 of 9: imidazoleglycerol-phosphate dehydratase (EC 4.2.1.19). Genes: hisB (SAMN04490191_0682, A0A0J6HBR1)
  D-erythro-1-(imidazol-4-yl)glycerol 3-phosphate = 3-(imidazol-4-yl)-2-oxopropyl phosphate + H2O [RHEA:11040]
Step 7 of 9: histidinol-phosphate transaminase (EC 2.6.1.9). Genes: hisC (SAMN04490191_0118, A0A0J6H6U6), hisC (SAMN04490191_2732, A0A0J6K9R8)
  L-histidinol phosphate + 2-oxoglutarate = 3-(imidazol-4-yl)-2-oxopropyl phosphate + L-glutamate [RHEA:23744]
Step 9 of 9: histidinol dehydrogenase (EC 1.1.1.23). Genes: hisD (SAMN04490191_0119, A0A0J6H8H9)
  L-histidinol + 2 NAD(+) + H2O = L-histidine + 2 NADH + 3 H(+) [RHEA:20641]

Not placed at a step:
Other members. Genes: hisZ (SAMN04490191_0472, A0A0J6H3U6)
